CMP-3-deoxy-D-manno-octulosonate biosynthesis in Apibacter mensalis

Class: Nucleotide-sugar biosynthesis. Proteins placed by automatic annotation (unreviewed entries).

Sub-pathway: CMP-3-deoxy-D-manno-octulosonate from 3-deoxy-D-manno-octulosonate and CTP
Step 1 of 1: 3-deoxy-manno-octulosonate cytidylyltransferase (EC 2.7.7.38). Genes: kdsB (Ga0061079_103168, A0A0X3ANX5)
  3-deoxy-alpha-D-manno-oct-2-ulosonate + CTP = CMP-3-deoxy-beta-D-manno-octulosonate + diphosphate [RHEA:23448]
